Phytohormone action > jasmonic acid > biosynthesis
Eucalyptus grandis, MapMan bin assignment (PLAZA 5.0)

Identifier: 11.7.1
Parent bin: Phytohormone action > jasmonic acid
Child terms with annotated genes: Phytohormone action > jasmonic acid > biosynthesis > phospholipase A (DAD1) (3); Phytohormone action > jasmonic acid > biosynthesis > 13-lipoxygenase (LOX) (8); Phytohormone action > jasmonic acid > biosynthesis > allene oxidase synthase (AOS) (7); Phytohormone action > jasmonic acid > biosynthesis > allene oxidase cyclase (AOC) (1); Phytohormone action > jasmonic acid > biosynthesis > oxophytodienoate export protein (JASSY) (1); Phytohormone action > jasmonic acid > biosynthesis > oxophytodienoate reductase (OPR3) (8); Phytohormone action > jasmonic acid > biosynthesis > OPC-8:CoA oxidase (ACX1) (1); Phytohormone action > jasmonic acid > biosynthesis > acyl-CoA thioesterase (ACH) (1)

Phytohormone action > jasmonic acid > biosynthesis > phospholipase A (DAD1) (3):
- LOC104441366 (phospholipase A(1) DAD1, chloroplastic)
- LOC104446338 (phospholipase A(1) DAD1, chloroplastic)
- LOC104446339 (phospholipase A(1) DAD1, chloroplastic)

Phytohormone action > jasmonic acid > biosynthesis > 13-lipoxygenase (LOX) (8):
Eucgr.J00824 Eucgr.L01891 LOC104415702 LOC104421559 LOC104421561 LOC104421563 LOC104422979 LOC104423499

Phytohormone action > jasmonic acid > biosynthesis > allene oxidase synthase (AOS) (7):
Eucgr.G00504, Eucgr.G01537, LOC104448700, LOC104452666, LOC104452667, LOC104454962, LOC108960799

Phytohormone action > jasmonic acid > biosynthesis > allene oxidase cyclase (AOC) (1):
LOC104449414

Phytohormone action > jasmonic acid > biosynthesis > oxophytodienoate export protein (JASSY) (1):
- LOC104414205 (uncharacterized LOC104414205)

Phytohormone action > jasmonic acid > biosynthesis > oxophytodienoate reductase (OPR3) (8):
- LOC104430392 (12-oxophytodienoate reductase 3)
- LOC104436425 (12-oxophytodienoate reductase 3)
- LOC104437968 (12-oxophytodienoate reductase 3)
- LOC104438134 (12-oxophytodienoate reductase 3)
- LOC104438135 (12-oxophytodienoate reductase 3)
- LOC104438136 (12-oxophytodienoate reductase 3)
- LOC104438137 (12-oxophytodienoate reductase 3)
- LOC104438140 (12-oxophytodienoate reductase 3-like)

Phytohormone action > jasmonic acid > biosynthesis > OPC-8:CoA oxidase (ACX1) (1):
- LOC104443669 (peroxisomal acyl-coenzyme A oxidase 1)

Phytohormone action > jasmonic acid > biosynthesis > acyl-CoA thioesterase (ACH) (1):
LOC104431079
